Fructose and mannose metabolism in Paracoccus seriniphilus DSM 14827
Subsystem of EMBL GEMs Paracoccus seriniphilus DSM 14827, a genome-scale metabolic model of Paracoccus seriniphilus DSM 14827. It holds 3 reactions and 5 genes.
The model file names no subsystems; reactions are grouped by the subsystem or pathway that their identifiers have in BiGG, VMH, KEGG or MetaCyc, so a group may be only a fragment of its pathway.

1. D Fructose 1 phosphate D glyceraldehyde 3 phosphate lyase, EC 4.1.2.13
   D-Fructose 1-phosphate <-> Dihydroxyacetone phosphate + D-Glyceraldehyde  (cytosol)
   Genes: WP_089345093.1 or WP_089345439.1

2. Mannose 1 phosphate guanylyltransferase, EC 2.7.7.13
   GTP + H+ + D-Mannose 1-phosphate -> GDP-D-mannose + Diphosphate  (cytosol)
   Genes: WP_089344770.1

3. D sorbitol dehydrogenase  D fructose producing, EC 1.1.1.15
   NAD+ + D-Sorbitol -> D-Fructose + H+ + NADH  (cytosol)
   Genes: WP_089345540.1 or WP_089345667.1